Organism: Oesophagostomum dentatum. Proteins placed by automatic annotation (unreviewed entries).

Sub-pathway: 5,6,7,8-tetrahydrofolate from 7,8-dihydrofolate
Step 1 of 1: dihydrofolate reductase (EC 1.5.1.3). Genes: OESDEN_03819 (A0A0B1TG66)
  (6S)-5,6,7,8-tetrahydrofolate + NADP(+) = 7,8-dihydrofolate + NADPH + H(+) [RHEA:15009]

Pathway: tetrahydrofolate biosynthesis (cofactor biosynthesis) in Oesophagostomum dentatum.
